Methane metabolism - Acidovorax temperans
KEGG pathway atem00680
Organism: Acidovorax temperans (Prokaryotes > Bacteria > Betaproteobacteria > Acidovorax)
The steps and any description are KEGG's general ones. This genome's genes are matched to them by orthology.
Class: Metabolism > Energy metabolism

Methane is metabolized principally by methanotrophs and methanogens in the global carbon cycle. Methanotrophs consume methane as the only source of carbon, while methanogens produce methane as a metabolic byproduct. Methylotrophs, which are microorganisms that can obtain energy for growth by oxidizing one-carbon compounds, such as methanol and methane, are situated between methanotrophs and methanogens. Methanogens can obtain energy for growth by converting a limited number of substrates to methane under anaerobic conditions. Three types of methanogenic pathways are known: CO2 to methane, methanol to methane, and acetate to methane. Methanogens use 2-mercaptoethanesulfonate (CoM; coenzyme M) as the terminal methyl carrier in methanogenesis and have four enzymes for CoM biosynthesis. Coenzyme B-Coenzyme M heterodisulfide reductase (Hdr), requiring for the final reaction steps of methanogenic pathway, is divided into two types: cytoplasmic HdrABC in most methanogens and membrane-bound HdrED in Methanosarcina species. In methanotrophs and methyltrophs methane is oxidized to form formaldehyde, which is at the diverging point for further oxidation to CO2 for energy source and assimilation for biosynthesis. There are three pathways that convert formaldehyde to C2 or C3 compounds: serine pathway, ribulose monophosphate pathway, and xylulose monophosphate pathway. The first two pathways are found in prokaryotes and the third is found in yeast. As a special case of methylotrophs, various amines can be used as carbon sources in trimethylamine metabolism.

[Serine biosynthesis, glycerate-3P => serine (module M00020, complete in this genome)]
1) 3-Phospho-D-glycerate => 3-Phosphonooxypyruvate. 3-Phospho-D-glycerate + NAD+ <=> 3-Phosphonooxypyruvate + NADH + H+ (R01513, EC 1.1.1.95). Catalysed by D-3-phosphoglycerate dehydrogenase / 2-oxoglutarate reductase: PQV96_09275, serA (PQV96_16345).
2) 3-Phosphonooxypyruvate => O-Phospho-L-serine. O-Phospho-L-serine + 2-Oxoglutarate <=> 3-Phosphonooxypyruvate + L-Glutamate (R04173, EC 2.6.1.52). Catalysed by phosphoserine aminotransferase: serC (PQV96_08400).
3) O-Phospho-L-serine => L-Serine. O-Phospho-L-serine + H2O <=> L-Serine + Orthophosphate (R00582, EC 3.1.3.3). Catalysed by phosphoserine phosphatase: serB (PQV96_12290).

[Formaldehyde assimilation, serine pathway (module M00346, partly present)]
1) Glycine => L-Serine. 5,10-Methylenetetrahydrofolate + Glycine + H2O <=> Tetrahydrofolate + L-Serine (R00945, EC 2.1.2.1). Catalysed by glycine hydroxymethyltransferase: PQV96_05455.
2) L-Serine => Hydroxypyruvate. Reaction R00588. No gene is listed for this step.
3) Hydroxypyruvate => D-Glycerate. Reaction R01388. No gene is listed for this step.
4) D-Glycerate => 2-Phospho-D-glycerate. D-Glycerate + ATP <=> 2-Phospho-D-glycerate + ADP (R08572, EC 2.7.1.165). Catalysed by glycerate 2-kinase: PQV96_13850.
5) 2-Phospho-D-glycerate <=> Phosphoenolpyruvate. 2-Phospho-D-glycerate <=> Phosphoenolpyruvate + H2O (R00658, EC 4.2.1.11). Catalysed by enolase 1/2/3: eno (PQV96_04770).
6) Phosphoenolpyruvate => Oxaloacetate. Orthophosphate + Oxaloacetate <=> H2O + Phosphoenolpyruvate + CO2 (R00345, EC 4.1.1.31). Catalysed by phosphoenolpyruvate carboxylase: ppc (PQV96_13165).
7) Oxaloacetate => (S)-Malate. (S)-Malate + NAD+ <=> Oxaloacetate + NADH + H+ (R00342, EC 1.1.1.37). Catalysed by malate dehydrogenase: PQV96_12445.
8) (S)-Malate => L-Malyl-CoA. Reaction R01256. No gene is listed for this step.
9) L-Malyl-CoA => Glyoxylate. Reaction R00473. No gene is listed for this step.
10) Glyoxylate => Glycine. Reaction R00588. No gene is listed for this step.

[Formaldehyde assimilation, xylulose monophosphate pathway (module M00344, partly present)]
1) Formaldehyde => Glycerone. Reaction R01440. No gene is listed for this step.
2) Glycerone => Glycerone phosphate. Reaction R01011. No gene is listed for this step.
3) Glycerone phosphate <=> D-Fructose 1,6-bisphosphate. D-Fructose 1,6-bisphosphate <=> Glycerone phosphate + D-Glyceraldehyde 3-phosphate (R01068, EC 4.1.2.13). Catalysed by fructose-bisphosphate aldolase, class II: fba (PQV96_01200), fba (PQV96_21960).
4) D-Fructose 1,6-bisphosphate => D-Fructose 6-phosphate. D-Fructose 1,6-bisphosphate + H2O <=> D-Fructose 6-phosphate + Orthophosphate (R00762, EC 3.1.3.11). Catalysed by fructose-1,6-bisphosphatase I / sedoheptulose-1,7-bisphosphatase: PQV96_21990; fructose-1,6-bisphosphatase I: PQV96_07570.

[Further reactions]
  Acetate <=> Acetyl-CoA. ATP + Acetate + CoA <=> AMP + Diphosphate + Acetyl-CoA (R00235, EC 6.2.1.1). Catalysed by acetyl-CoA synthetase: acs (PQV96_08090).
  (2R)-3-Sulfolactate => 3-Sulfopyruvate. (2R)-3-Sulfolactate + NAD+ <=> 3-Sulfopyruvate + NADH + H+ (R07136, EC 1.1.1.37). Catalysed by malate dehydrogenase: PQV96_12445.
  D-Fructose 6-phosphate => D-Fructose 1,6-bisphosphate. ATP + D-Fructose 6-phosphate <=> ADP + D-Fructose 1,6-bisphosphate (R00756, EC 2.7.1.11). Catalysed by 6-phosphofructokinase 2: PQV96_01725.
  L-Serine => 5,10-Methylenetetrahydromethanopterin. L-Serine + 5,6,7,8-Tetrahydromethanopterin <=> 5,10-Methylenetetrahydromethanopterin + Glycine + H2O (R09099, EC 2.1.2.1). Catalysed by glycine hydroxymethyltransferase: PQV96_05455.
  2-Phospho-D-glycerate <=> 3-Phospho-D-glycerate (R01518, EC 5.4.2.11). Catalysed by 2,3-bisphosphoglycerate-dependent phosphoglycerate mutase: gpmA (PQV96_15360); 2,3-bisphosphoglycerate-dependent phosphoglycerate mutase: PQV96_15125, PQV96_17930.
  Formate => CO2. Formate + NAD+ <=> H+ + CO2 + NADH (R00519, EC 1.17.1.9). Catalysed by formate dehydrogenase major subunit: PQV96_14095, PQV96_14125; formate dehydrogenase iron-sulfur subunit: fdh3B (PQV96_14090); formate dehydrogenase subunit gamma: PQV96_14080; formate dehydrogenase beta subunit: PQV96_14130.
  Pyruvate => Phosphoenolpyruvate. ATP + Pyruvate + H2O <=> AMP + Phosphoenolpyruvate + Orthophosphate (R00199, EC 2.7.9.2). Catalysed by pyruvate, water dikinase: ppsA (PQV96_05040).
  S-(Hydroxymethyl)glutathione => S-Formylglutathione. S-(Hydroxymethyl)glutathione + NAD+ <=> S-Formylglutathione + NADH + H+ (R06983, EC 1.1.1.284). Catalysed by S-(hydroxymethyl)glutathione dehydrogenase / alcohol dehydrogenase: PQV96_12495.
  S-Formylglutathione => Formate. S-Formylglutathione + H2O <=> Formate + Glutathione (R00527, EC 3.1.2.12). Catalysed by S-formylglutathione hydrolase: fghA (PQV96_12500).

[Compounds on the reference map, across all species]
CO2; Pyruvate; Acetyl-CoA; Acetate; Oxaloacetate; Glycine; Glyoxylate; Formate; L-Serine; Formaldehyde; Phosphoenolpyruvate; L-Tyrosine; D-Fructose 6-phosphate; Tetrahydrofolate; Glycerone phosphate; D-Glyceraldehyde 3-phosphate; Methanol; 5,10-Methylenetetrahydrofolate; (S)-Malate; Hydroxypyruvate; Glycerone; 3-Phospho-D-glycerate; D-Ribulose 5-phosphate; Methylamine; Acetyl phosphate; D-Xylulose 5-phosphate; CO; D-Glycerate; 2-Oxoadipate; D-Fructose 1,6-bisphosphate; Tyramine; Dimethylamine; Trimethylamine; Sulfoacetaldehyde; 2-Phospho-D-glycerate; Methanofuran; Coenzyme F420; Formylmethanofuran; O-Phospho-L-serine; S-Formylglutathione; N-Methyl-L-glutamate; Reduced coenzyme F420; Trimethylamine N-oxide; 5,6,7,8-Tetrahydromethanopterin; 5-Formyl-5,6,7,8-tetrahydromethanopterin; Methane; 3-Phosphonooxypyruvate; Coenzyme M; 2-(Methylthio)ethanesulfonate; 5,10-Methenyltetrahydromethanopterin; L-Malyl-CoA; 5,10-Methylenetetrahydromethanopterin; 5-Methyl-5,6,7,8-tetrahydromethanopterin; Coenzyme B; 5-Amino-6-(1-D-ribitylamino)uracil; Coenzyme M 7-mercaptoheptanoylthreonine-phosphate heterodisulfide; 3-Sulfopyruvate; D-arabino-Hex-3-ulose 6-phosphate; (2R)-O-Phospho-3-sulfolactate; (2R)-3-Sulfolactate; S-(Hydroxymethyl)glutathione; (R)-(Homo)2-citrate; 2-Oxopimelate; 2-Oxosuberate; 7-Oxoheptanoic acid; 7-Mercaptoheptanoic acid; 7-Mercaptoheptanoylthreonine; (-)-threo-Iso(homo)2-citrate; (R)-(Homo)3-citrate; (-)-threo-Iso(homo)3-citrate; 5-Methyl-H4SPT; Tetrahydrosarcinapterin; Coenzyme F420-3; Coenzyme F420-1; Coenzyme F420-0; 7,8-Didemethyl-8-hydroxy-5-deazariboflavin; (2S)-Lactyl-2-diphospho-5'-guanosine; (2S)-2-Phospholactate; cis-(Homo)2-aconitate; cis-(Homo)3-aconitate; gamma-Glutamyltyramine; (5-Formylfuran-3-yl)methyl phosphate; [5-(Aminomethyl)furan-3-yl]methyl phosphate; [5-(Aminomethyl)furan-3-yl]methyl diphosphate; (4-{4-[2-(gamma-L-Glutamylamino)ethyl]phenoxymethyl}furan-2-yl)methanamine; 5-Amino-5-(4-hydroxybenzyl)-6-(D-ribitylimino)-5,6-dihydrouracil; Dehydro coenzyme F420-0; Enolpyruvoyl-2-diphospho-5'-guanosine

[Modules complete in this genome]
  Serine biosynthesis, glycerate-3P => serine (M00020)

[Related pathways]
  Glycolysis / Gluconeogenesis; Pentose phosphate pathway; Glycine, serine and threonine metabolism; Lysine biosynthesis; Glyoxylate and dicarboxylate metabolism; Other carbon fixation pathways; Riboflavin metabolism; Folate biosynthesis; Nitrogen metabolism; Sulfur metabolism
